Adenosylcobalamin biosynthesis in Sphingomonas alpina

Class: Cofactor biosynthesis. Proteins placed by automatic annotation (unreviewed entries).

Sub-pathway: adenosylcobalamin from cob(II)yrinate a,c-diamide
Step 2 of 7: corrinoid adenosyltransferase (EC 2.5.1.17). Genes: H3Z74_19925 (A0A7H0LGZ0)
  2 cob(II)alamin + reduced [electron-transfer flavoprotein] + 2 ATP = 2 adenosylcob(III)alamin + 2 triphosphate + oxidized [electron-transfer flavoprotein] + 3 H(+) [RHEA:28671]
  2 cob(II)yrinate a,c diamide + reduced [electron-transfer flavoprotein] + 2 ATP = 2 adenosylcob(III)yrinate a,c-diamide + 2 triphosphate + oxidized [electron-transfer flavoprotein] + 3 H(+) [RHEA:11528]
